L-methionine degradation II

Organism: Zea mays
Source: CornCyc table of 20230103 (computationally predicted pathway/genome database)

Identifier: PWY-701
Pathway class: L-methionine Degradation
Linked pathways: 2-oxobutanoate -> 2-oxobutanoate degradation I
Evidence in the reference record: computational

Summary (from the reference record of this pathway):
Methionine can be catabolized by three

Reaction steps:
1. L-methionine => methanethiol + (Z)-2-aminobutenoate + H+ (RXN-14301)
   enzyme: enzyme, encoded by Zm00001eb057620, Zm00001eb069190, Zm00001eb220180, Zm00001eb222780, Zm00001eb291490, Zm00001eb308580
2. (Z)-2-aminobutenoate => 2-iminobutanoate (RXN-15121; spontaneous)
3. 2-iminobutanoate + H2O => 2-oxobutanoate + ammonium (EC 3.5.99.10; RXN-15123; spontaneous)

Genes (6): Zm00001eb057620, Zm00001eb069190, Zm00001eb220180, Zm00001eb222780, Zm00001eb291490, Zm00001eb308580
